Organism: Rhizopogon vinicolor AM-OR11-026. Proteins placed by automatic annotation (unreviewed entries).

Sub-pathway: acetyl-CoA from acetate
Step 1 of 2: acetate kinase (EC 2.7.2.1). Genes: K503DRAFT_732201 (A0A1B7NE26)
  acetate + ATP = acetyl phosphate + ADP [RHEA:11352]

Pathway: acetyl-CoA biosynthesis (metabolic intermediate biosynthesis) in Rhizopogon vinicolor AM-OR11-026.
